# Predicted complex KLHL5-RALYL-SKA2
Organism: Homo sapiens
Complex Portal accession: CPX-22637

Components:
RALYL (RNA-binding Raly-like protein, UniProt Q86SE5)
SKA2 (Spindle and kinetochore-associated protein 2, UniProt Q8WVK7)
KLHL5 (Kelch-like protein 5, UniProt Q96PQ7)

hu.MAP: huMAP3_15015.1
Evidence: machine learning method evidence used in automatic assertion (ECO:0008004)